Organism: Amycolatopsis suaedae. Proteins placed by automatic annotation (unreviewed entries).

Other members. Genes: EWH70_31665 (A0A4Q7J010)

Pathway: phytoene biosynthesis (carotenoid biosynthesis) in Amycolatopsis suaedae.
